# Solute transport > carrier-mediated transport > APC superfamily > borate transporter (BOR)

Organism: Oryza sativa ssp. indica
Source: MapMan bin assignment (PLAZA 5.0)

Genes assigned to this bin (4):
OsR498G0100252000.01, OsR498G0100253000.01, OsR498G0509849600.01, OsR498G1221894900.01

Identifier: 24.2.3.6
Parent bin: Solute transport > carrier-mediated transport > APC superfamily
